A KEGG organism pathway
Organism: Rhodoferax mekongensis (Prokaryotes > Bacteria > Betaproteobacteria > Rhodoferax)
The steps and any description are KEGG's general ones. This genome's genes are matched to them by orthology.

Reactions
* 5-Carboxy-2-pentenoyl-CoA => (3S)-3-Hydroxyadipyl-CoA. 5-Carboxy-2-pentenoyl-CoA + H2O <=> (3S)-3-Hydroxyadipyl-CoA (R06942, EC 4.2.1.17). Catalysed by enoyl-CoA hydratase: RAN89_05795; 3-hydroxyacyl-CoA dehydrogenase / enoyl-CoA hydratase / 3-hydroxybutyryl-CoA epimerase: RAN89_11400.
* (3S)-3-Hydroxyadipyl-CoA => 3-Oxoadipyl-CoA. (3S)-3-Hydroxyadipyl-CoA + NAD+ <=> 3-Oxoadipyl-CoA + NADH + H+ (R06941, EC 1.1.1.35). Catalysed by 3-hydroxyacyl-CoA dehydrogenase / enoyl-CoA hydratase / 3-hydroxybutyryl-CoA epimerase: RAN89_11400.

The pathway described above: Caprolactam degradation - Rhodoferax mekongensis
KEGG pathway rmk00930
Class: Metabolism > Xenobiotics biodegradation and metabolism
